1578165.6 (emmamglass/ProbioticsAndWomensHealth): Cysteine and methionine metabolism
Organism: Mycobacteroides saopaulense
24 reactions and 30 genes.
The model file names no subsystems; reactions are grouped by the subsystem or pathway that their identifiers have in BiGG, VMH, KEGG or MetaCyc, so a group may be only a fragment of its pathway.
Identifiers like mmr:Mmar10_1067 are KEGG genes, often of other species, which seem to stand in for this genome's matching genes.

1. Serine Acetyltransferase (rxn27109_c), EC 2.3.1.30
   Acetyl-CoA + L-Serine <=> O-Acetyl-L-serine + CoA  (cytosol)
   Genes: mmr:Mmar10_1067 or vmi:AL543_13765

2. O3-Acetyl-L-serine acetate-lyase (adding hydrogen sulfide) (rxn02246_c), EC 2.5.1.47, 2.5.1.48
   H2S2O3 + O-Acetyl-L-serine <=> S-sulfocysteine + Acetate + H+  (cytosol)
   Genes: mei:Msip34_0938

3. Cysteine Synthase (rxn32343_c), EC 2.5.1.47, 2.5.1.65
   H2S + O-Acetyl-L-serine => Acetate + L-Cysteine  (cytosol)
   Genes: msao:MYCSP_01815 or pfla:Pflav_073950 or nfa:PNF1_240

4. L-Cysteine Hydrogen-Sulfide-Lyase (Deaminating; Pyruvate-Forming) (rxn33352_c), EC 4.1.99.1, 4.4.1.1, 4.4.1.28
   H2O + L-Cysteine => NH3 + Pyruvate + H+ + H2S  (cytosol)
   Genes: msao:MYCSP_14975 or fia:NA23_01565

5. 3-Mercaptopyruvate:cyanide sulfurtransferase (rxn02229_c), EC 2.8.1.2
   Mercaptopyruvate + Sulfite <=> Pyruvate + H2S2O3  (cytosol)
   Genes: msao:MYCSP_03260 or msao:MYCSP_00370 or rop:ROP_30000 or msao:MYCSP_16770

6. L-Cystine L-Cysteine-Lyase (Deaminating) (rxn01735_c), EC 4.4.1.1, 4.4.1.8
   L-Cystine + H2O <=> Thiocysteine + NH3 + Pyruvate  (cytosol)
   Genes: msao:MYCSP_14975 or fia:NA23_01565

7. O-Acetyl-L-Homoserine:Hydrogen Sulfide S-(3-Amino-3-Carboxypropyl)Transferase (rxn35281_c), EC 2.5.1.49, 4.2.99.10
   H2S + O-Acetyl-L-homoserine => Acetate + Homocysteine  (cytosol)
   Genes: cms:CMS2340 or msao:MYCSP_17005

8. 5-Methyltetrahydropteroyltriglutamate---Homocysteine S-Methyltransferase (rxn35284_c), EC 2.1.1.14
   Homocysteine + 5-Methyltetrahydropteroyltri-L-glutamate => Tetrahydropteroyltri-L-glutamate + L-Methionine  (cytosol)
   Genes: msao:MYCSP_21555 or gry:D7I44_01340

9. 5-Methyltetrahydrofolate:L-homocysteine S-methyltransferase (rxn35345_c), EC 2.1.1.13
   Homocysteine + 5-Methyltetrahydrofolate <=> L-Methionine + Tetrahydrofolate  (cytosol)
   Genes: msao:MYCSP_09090 or daa:AKL17_2636

10. Methionine Adenosyltransferase (rxn28979_c), EC 2.5.1.6
   H2O + ATP + L-Methionine => Phosphate + PPi + S-Adenosyl-L-methionine + H+  (cytosol)
   Genes: msao:MYCSP_12570

11. DNA (cytosine-5-)-methyltransferase (rxn35283_c), EC 2.1.1.37
   DNA cytosine + S-Adenosyl-L-methionine <=> DNA 5-methylcytosine + S-Adenosyl-homocysteine + H+  (cytosol)
   Genes: ank:AnaeK_3948

12. ADENOSYLHOMOCYSTEINASE-RXN (rxn33400_c), EC 3.3.1.1
   H2O + S-Adenosyl-homocysteine <=> Homocysteine + Adenosine  (cytosol)
   Genes: msao:MYCSP_16530 or stl:stu0293

13. O-Acetyl-L-Homoserine Succinate-Lyase (Adding Cysteine) (rxn33298_c), EC 2.5.1.48
   L-Cysteine + O-Acetyl-L-homoserine => Acetate + H+ + Cystathionine  (cytosol)
   Genes: msao:MYCSP_05280

14. O-Succinylhomoserine (Thiol)-Lyase (rxn28045_c), EC 2.5.1.48, 4.2.99.9
   L-Cysteine + O-Succinyl-L-homoserine => (2R)-2-azaniumyl-4-{[(2R)-2-azaniumyl-2-carboxylatoethyl]sulfanyl}butanoate + Succinate + H+  (cytosol)
   Genes: msao:MYCSP_05280

15. Beta-cystathionase (rxn30634_c), EC 4.4.1.8
   H2O + (2R)-2-azaniumyl-4-{[(2R)-2-azaniumyl-2-carboxylatoethyl]sulfanyl}butanoate => NH3 + Pyruvate + Homocysteine  (cytosol)
   Genes: fia:NA23_01565

16. CGT (rxn34671_c), EC 2.6.1.1, 2.6.1.3
   L-Glutamate + Mercaptopyruvate <=> 2-Oxoglutarate + L-Cysteine  (cytosol)
   Genes: lfb:C1X05_08380

17. L-Cysteate:2-oxoglutarate aminotransferase (rxn33740_c), EC 2.6.1.1
   2-Oxoglutarate + L-Cysteate <=> 3-Sulfopyruvate + L-Glutamate  (cytosol)
   Genes: lfb:C1X05_08380

18. 3-Sulfino-L-Alanine:2-Oxoglutarate Aminotransferase (rxn33295_c), EC 2.6.1.1
   2-Oxoglutarate + 3-Sulfinoalanine <=> 3-Sulfinopyruvate + L-Glutamate  (cytosol)
   Genes: lfb:C1X05_08380

19. Cysteine Dioxygenase (rxn34672_c), EC 1.13.11.20
   O2 + L-Cysteine <=> H+ + 3-Sulfinoalanine  (cytosol)
   Genes: msd:MYSTI_00948

20. Homoserine O-Succinyltransferase (rxn33981_c), EC 2.3.1.46
   L-Homoserine + Succinyl-CoA => O-Succinyl-L-homoserine + CoA  (cytosol)
   Genes: ssyi:EKG83_28255 or msao:MYCSP_17010

21. METBALT-RXN (rxn27994_c), EC 2.5.1.48, 4.3.1.-
   H2O + O-Succinyl-L-homoserine => NH3 + Succinate + H+ + 2-Oxobutyrate  (cytosol)
   Genes: msao:MYCSP_05280

22. Acetyl-CoA:L-homoserine O-acetyltransferase (rxn01303_c), EC 2.3.1.31
   Acetyl-CoA + L-Homoserine => O-Acetyl-L-homoserine + CoA  (cytosol)
   Genes: ssyi:EKG83_28255 or msao:MYCSP_17010

23. ATP:S5-methyl-5-thio-D-ribose 1-phosphotransferase (rxn02894_c), EC 2.7.1.100
   5-Methylthio-D-ribose + ATP => ADP + H+ + methylthioribose-1-phosphate  (cytosol)
   Genes: agv:OJF2_44590

24. S-Methyl-5'-Thioadenosine:Phosphate S-Methyl-5-Thio-Alpha-D-Ribosyl-Transferase (rxn01022_c), EC 2.4.2.28
   methylthioribose-1-phosphate + Adenine => 5-Methylthioadenosine + Phosphate  (cytosol)
   Genes: thef:E1B22_09150 or msao:MYCSP_18385

Genes: mmr:Mmar10_1067, vmi:AL543_13765, msao:MYCSP_21555, gry:D7I44_01340, ssyi:EKG83_28255, msao:MYCSP_17010, msao:MYCSP_03260, msao:MYCSP_00370, rop:ROP_30000, msao:MYCSP_16770, ank:AnaeK_3948, mei:Msip34_0938, msao:MYCSP_14975, fia:NA23_01565, cms:CMS2340, msao:MYCSP_17005, thef:E1B22_09150, msao:MYCSP_18385, msao:MYCSP_09090, daa:AKL17_2636, msao:MYCSP_12570, msao:MYCSP_16530, stl:stu0293, agv:OJF2_44590, msao:MYCSP_01815, pfla:Pflav_073950, nfa:PNF1_240, msao:MYCSP_05280, lfb:C1X05_08380, msd:MYSTI_00948